Organism: Nothocercus julius. Proteins placed by automatic annotation (unreviewed entries).

Member: leukotriene-A4 hydrolase (EC 3.3.2.6). Genes: Lta4h (NOTJUL_R07744, A0A7K7WBS1)
  leukotriene A4 + H2O = leukotriene B4 [RHEA:22324]

Pathway: leukotriene B4 biosynthesis (lipid metabolism) in Nothocercus julius.
